A KEGG organism pathway
Organism: Allobosea vestrisii (Prokaryotes > Bacteria > Alphaproteobacteria > Allobosea)
The steps and any description are KEGG's general ones. This genome's genes are matched to them by orthology.

Genes
- QO058_11260: polysaccharide pyruvyl transferase family protein [K16710]
- QO058_04700: MBOAT family O-acyltransferase [K19294]
- cysE (QO058_03775): serine O-acetyltransferase [K00640; EC 2.3.1.30]
- QO058_13635: glycosyltransferase family 4 protein [K13657; EC 2.4.1.252]
- QO058_07025: acyltransferase [K16568]

The pathway described above: Exopolysaccharide biosynthesis - Allobosea vestrisii
KEGG pathway bves00543
Class: Metabolism > Glycan biosynthesis and metabolism

Extracellular polysaccharides or exopolysaccharides (EPS) are diverse macromolecules synthesized by microorganisms and secreted into the surrounding environment. Major parts of biofilms for bacterial communities are formed by exopolysaccharides, such as colonic acid, alginate, Psl polysaccharide, poly-N-acetyl-glucosamine and vibrio polysaccharide. Other examples of EPSs include amylovoran and stewartan in plant-pathogenic bacteria, as well as industrially used xanthan.
